Organism: Methanocaldococcus fervens AG86. Proteins placed by automatic annotation (unreviewed entries).

Sub-pathway: L-threonine from L-aspartate
Step 1 of 5: aspartate kinase (EC 2.7.2.4). Genes: Mefer_1354 (C7P9D0)
  L-aspartate + ATP = 4-phospho-L-aspartate + ADP [RHEA:23776]
Step 2 of 5: aspartate-semialdehyde dehydrogenase (EC 1.2.1.11). Genes: asd (Mefer_0474, C7P6W7)
  L-aspartate 4-semialdehyde + phosphate + NADP(+) = 4-phospho-L-aspartate + NADPH + H(+) [RHEA:24284]
Step 4 of 5: homoserine kinase (EC 2.7.1.39). Genes: thrB (Mefer_0018, C7P5M8)
  L-homoserine + ATP = O-phospho-L-homoserine + ADP + H(+) [RHEA:13985]
Step 5 of 5: threonine synthase (EC 4.2.3.1). Genes: Mefer_0040 (C7P5Q0)
  O-phospho-L-homoserine + H2O = L-threonine + phosphate [RHEA:10840]

Not placed at a step:
Other members. Genes: Mefer_0316 (C7P6H0)

Pathway: L-threonine biosynthesis (amino-acid biosynthesis) in Methanocaldococcus fervens AG86.
